Peptidoglycan biosynthesis in Sulfuritortus calidifontis

Class: Cell wall biogenesis. Proteins placed by automatic annotation (unreviewed entries).

Member: D-alanine--D-alanine ligase (EC 6.3.2.4). Genes: ddl (EDC61_11247, A0A4R3JW20)
  2 D-alanine + ATP = D-alanyl-D-alanine + ADP + phosphate + H(+) [RHEA:11224]
Member: UDP-N-acetylmuramate dehydrogenase (EC 1.3.1.98). Genes: murB (EDC61_11248, A0A4R3JTW6)
  UDP-N-acetyl-alpha-D-muramate + NADP(+) = UDP-N-acetyl-3-O-(1-carboxyvinyl)-alpha-D-glucosamine + NADPH + H(+) [RHEA:12248]
Member: glutamate racemase (EC 5.1.1.3). Genes: murI (EDC61_101110, A0A4R3JYN2)
  L-glutamate = D-glutamate [RHEA:12813]
Member: UDP-N-acetylmuramoyl-L-alanine--D-glutamate ligase (EC 6.3.2.9). Genes: murD (EDC61_11253, A0A4R3JTX1)
  UDP-N-acetyl-alpha-D-muramoyl-L-alanine + D-glutamate + ATP = UDP-N-acetyl-alpha-D-muramoyl-L-alanyl-D-glutamate + ADP + phosphate + H(+) [RHEA:16429]
Member: UDP-N-acetylglucosamine 1-carboxyvinyltransferase (EC 2.5.1.7). Genes: murA (EDC61_10334, A0A4R3JZK9)
  phosphoenolpyruvate + UDP-N-acetyl-alpha-D-glucosamine = UDP-N-acetyl-3-O-(1-carboxyvinyl)-alpha-D-glucosamine + phosphate [RHEA:18681]
Member: UDP-N-acetylmuramate--L-alanine ligase (EC 6.3.2.8). Genes: murC (EDC61_11249, A0A4R3JVV2)
  UDP-N-acetyl-alpha-D-muramate + L-alanine + ATP = UDP-N-acetyl-alpha-D-muramoyl-L-alanine + ADP + phosphate + H(+) [RHEA:23372]
Member: UDP-N-acetylmuramoyl-L-alanyl-D-glutamate--2,6-diaminopimelate ligase (EC 6.3.2.13). Genes: murE (EDC61_11256, A0A4R3JU23)
  UDP-N-acetyl-alpha-D-muramoyl-L-alanyl-D-glutamate + meso-2,6-diaminopimelate + ATP = UDP-N-acetyl-alpha-D-muramoyl-L-alanyl-gamma-D-glutamyl-meso-2,6-diaminopimelate + ADP + phosphate + H(+) [RHEA:23676]
Member: peptidoglycan glycosyltransferase (EC 2.4.99.28). Genes: ftsW (EDC61_11252, A0A4R3JTX8), EDC61_11236 (A0A4R3JU04), mtgA (EDC61_11044, A0A4R3JUF4), mrdB (EDC61_10628, A0A4R3JYP8)
  [GlcNAc-(1->4)-Mur2Ac(oyl-L-Ala-gamma-D-Glu-L-Lys-D-Ala-D-Ala)](n)-di-trans,octa-cis-undecaprenyl diphosphate + beta-D-GlcNAc-(1->4)-Mur2Ac(oyl-L-Ala-gamma-D-Glu-L-Lys-D-Ala-D-Ala)-di-trans,octa-cis-undecaprenyl diphosphate = [GlcNAc-(1->4)-Mur2Ac(oyl-L-Ala-gamma-D-Glu-L-Lys-D-Ala-D-Ala)](n+1)-di-trans,octa-cis-undecaprenyl diphosphate + di-trans,octa-cis-undecaprenyl diphosphate + H(+) [RHEA:23708]
Member: UDP-N-acetylmuramoyl-tripeptide--D-alanyl-D-alanine ligase (EC 6.3.2.10). Genes: murF (EDC61_11255, A0A4V2UQK3)
  D-alanyl-D-alanine + UDP-N-acetyl-alpha-D-muramoyl-L-alanyl-gamma-D-glutamyl-meso-2,6-diaminopimelate + ATP = UDP-N-acetyl-alpha-D-muramoyl-L-alanyl-gamma-D-glutamyl-meso-2,6-diaminopimeloyl-D-alanyl-D-alanine + ADP + phosphate + H(+) [RHEA:28374]
Member: phospho-N-acetylmuramoyl-pentapeptide-transferase (EC 2.7.8.13). Genes: mraY (EDC61_11254, A0A4R3JX05)
  UDP-N-acetyl-alpha-D-muramoyl-L-alanyl-gamma-D-glutamyl-meso-2,6-diaminopimeloyl-D-alanyl-D-alanine + di-trans,octa-cis-undecaprenyl phosphate = di-trans,octa-cis-undecaprenyl diphospho-N-acetyl-alpha-D-muramoyl-L-alanyl-D-glutamyl-meso-2,6-diaminopimeloyl-D-alanyl-D-alanine + UMP [RHEA:28386]
Member: undecaprenyldiphospho-muramoylpentapeptide beta-N-acetylglucosaminyltransferase (EC 2.4.1.227). Genes: murG (EDC61_11250, A0A4R3JWH2)
  di-trans,octa-cis-undecaprenyl diphospho-N-acetyl-alpha-D-muramoyl-L-alanyl-D-glutamyl-meso-2,6-diaminopimeloyl-D-alanyl-D-alanine + UDP-N-acetyl-alpha-D-glucosamine = di-trans,octa-cis-undecaprenyl diphospho-[N-acetyl-alpha-D-glucosaminyl-(1->4)]-N-acetyl-alpha-D-muramoyl-L-alanyl-D-glutamyl-meso-2,6-diaminopimeloyl-D-alanyl-D-alanine + UDP + H(+) [RHEA:31227]
Other members. Genes: EDC61_11126 (A0A4R3JU27), mrdA (EDC61_10627, A0A4R3JVK9), EDC61_10630 (A0A4R3JVR3), ftsI (EDC61_11257, A0A4R3JW32), EDC61_10350 (A0A4R3JX25), murJ (EDC61_101216, A0A4R3JYU6)
